One subsystem of ecModel_batch (Yeast-Species-GEMs, ec_Lachancea_thermotolerans_GEM), a genome-scale metabolic model of Lachancea thermotolerans: 3 reactions and 3 genes.

1. aspartate kinase (No1)
   ATP + L-aspartate + 1.2237e-06 prot_C5DBN1 -> 4-phospho-L-aspartate + ADP  (cytoplasm)
   Genes: HOM3

2. aspartate-semialdehyde dehydrogenase, EC 1.2.1.11
   4-phospho-L-aspartate + H+ + NADPH -> L-aspartate 4-semialdehyde + NADP(+) + phosphate  (cytoplasm)
   Genes: HOM2

3. sulfate adenylyltransferase (No1)
   ATP + H+ + sulphate + 1.1384e-05 prot_C5DCC5 -> 5'-adenylyl sulfate + diphosphate  (cytoplasm)
   Genes: MET3

Genes: HOM2, HOM3, MET3

Subsystem: Monobactam biosynthesis